LPS lipid A biosynthesis in Nocardia aurantiaca

Class: Bacterial outer membrane biogenesis. Proteins placed by automatic annotation (unreviewed entries).

Member: UDP-N-acetylglucosamine diphosphorylase (EC 2.7.7.23); glucosamine-1-phosphate N-acetyltransferase (EC 2.3.1.157). Genes: glmU (GLP40_22030, A0A6I3L2B9)
  N-acetyl-alpha-D-glucosamine 1-phosphate + UTP + H(+) = UDP-N-acetyl-alpha-D-glucosamine + diphosphate [RHEA:13509]
  alpha-D-glucosamine 1-phosphate + acetyl-CoA = N-acetyl-alpha-D-glucosamine 1-phosphate + CoA + H(+) [RHEA:13725]
